Organism: Petunia axillaris
Source: MapMan bin assignment (PLAZA 5.0)

Genes assigned to this bin (5):
Peaxi162Scf01294g00241 Peaxi162Scf00620g00832 Peaxi162Scf00620g00831 Peaxi162Scf00620g00815 Peaxi162Scf00102g01349

MapMan bin: Secondary metabolism > terpenoids > mevalonate pathway > 3-hydroxy-3-methylglutaryl-CoA synthase
Identifier: 9.1.1.2
Parent bin: Secondary metabolism > terpenoids > mevalonate pathway
